Lipopolysaccharide biosynthesis in Nitratireductor aquibiodomus

Class: Bacterial outer membrane biogenesis. Proteins placed by automatic annotation (unreviewed entries).

Member: 3-deoxy-8-phosphooctulonate synthase (EC 2.5.1.55). Genes: kdsA (SAMN05216452_0350, A0A1H4IS27)
  D-arabinose 5-phosphate + phosphoenolpyruvate + H2O = 3-deoxy-alpha-D-manno-2-octulosonate-8-phosphate + phosphate [RHEA:14053]
